XMP biosynthesis via salvage pathway in Companilactobacillus farciminis

Class: Purine metabolism. Proteins placed by automatic annotation (unreviewed entries).

Sub-pathway: XMP from xanthine
Step 1 of 1: xanthine phosphoribosyltransferase (EC 2.4.2.22). Genes: xpt (C5L30_001368, A0A4R5NH52)
  XMP + diphosphate = xanthine + 5-phospho-alpha-D-ribose 1-diphosphate [RHEA:10800]
